Urate degradation in Agromyces cerinus subsp. cerinus

Class: Purine metabolism. Proteins placed by automatic annotation (unreviewed entries).

Sub-pathway: (S)-allantoin from urate
Step 1 of 3: factor independent urate hydroxylase (EC 1.7.3.3). Genes: SAMN05443544_0048 (A0A1N6DD59)
  urate + O2 + H2O = 5-hydroxyisourate + H2O2 [RHEA:21368]
